Pavir.1KG109600 targets (part 1 of 2)
Panicum virgatum, PlantRegMap

Genes with the motif in their promoter (1975):
Pavir.1KG001500, Pavir.1KG011100, Pavir.1KG016100, Pavir.1KG016300, Pavir.1KG018000, Pavir.1KG024200, Pavir.1KG024700, Pavir.1KG024800, Pavir.1KG025300, Pavir.1KG030500, Pavir.1KG030600, Pavir.1KG036500, Pavir.1KG036700, Pavir.1KG043400, Pavir.1KG043500, Pavir.1KG059000, Pavir.1KG059900, Pavir.1KG063400, Pavir.1KG065300, Pavir.1KG070700, Pavir.1KG079500, Pavir.1KG080400, Pavir.1KG090900, Pavir.1KG093100, Pavir.1KG097400,
Pavir.1KG101200, Pavir.1KG109600, Pavir.1KG121800, Pavir.1KG132800, Pavir.1KG139600, Pavir.1KG157900, Pavir.1KG161300, Pavir.1KG168900, Pavir.1KG169000, Pavir.1KG186000, Pavir.1KG189900, Pavir.1KG193700, Pavir.1KG196500, Pavir.1KG208900, Pavir.1KG214400, Pavir.1KG215900, Pavir.1KG217700, Pavir.1KG226000, Pavir.1KG226600, Pavir.1KG227300, Pavir.1KG246400, Pavir.1KG251800, Pavir.1KG256500, Pavir.1KG261200, Pavir.1KG282900,
Pavir.1KG285600, Pavir.1KG292100, Pavir.1KG294900, Pavir.1KG326200, Pavir.1KG332000, Pavir.1KG358200, Pavir.1KG363100, Pavir.1KG370400, Pavir.1KG388500, Pavir.1KG388600, Pavir.1KG397900, Pavir.1KG403100, Pavir.1KG412100, Pavir.1KG434700, Pavir.1KG453000, Pavir.1KG464400, Pavir.1KG465500, Pavir.1KG471500, Pavir.1KG474300, Pavir.1KG479100, Pavir.1KG481800, Pavir.1KG510900, Pavir.1KG512700, Pavir.1KG517400, Pavir.1KG518500,
Pavir.1KG520900, Pavir.1KG522500, Pavir.1KG525200, Pavir.1KG525300, Pavir.1KG526300, Pavir.1KG527000, Pavir.1KG529300, Pavir.1KG529400, Pavir.1KG533200, Pavir.1KG533400, Pavir.1KG536100, Pavir.1KG536200, Pavir.1KG542500, Pavir.1KG542700, Pavir.1KG548500, Pavir.1KG555900, Pavir.1NG000400, Pavir.1NG012100, Pavir.1NG019900, Pavir.1NG025100, Pavir.1NG029600, Pavir.1NG036500, Pavir.1NG040900, Pavir.1NG045400, Pavir.1NG053800,
Pavir.1NG055400, Pavir.1NG056200, Pavir.1NG058400, Pavir.1NG059900, Pavir.1NG068300, Pavir.1NG082100, Pavir.1NG083300, Pavir.1NG089300, Pavir.1NG090900, Pavir.1NG094200, Pavir.1NG101000, Pavir.1NG110800, Pavir.1NG113000, Pavir.1NG114800, Pavir.1NG122400, Pavir.1NG123400, Pavir.1NG129200, Pavir.1NG134300, Pavir.1NG136700, Pavir.1NG137100, Pavir.1NG143000, Pavir.1NG147800, Pavir.1NG158700, Pavir.1NG159400, Pavir.1NG165000,
Pavir.1NG165300, Pavir.1NG167600, Pavir.1NG174300, Pavir.1NG179400, Pavir.1NG180700, Pavir.1NG181300, Pavir.1NG186400, Pavir.1NG188300, Pavir.1NG188400, Pavir.1NG191700, Pavir.1NG194800, Pavir.1NG204200, Pavir.1NG213000, Pavir.1NG214000, Pavir.1NG217600, Pavir.1NG221400, Pavir.1NG221500, Pavir.1NG224900, Pavir.1NG241700, Pavir.1NG248900, Pavir.1NG253600, Pavir.1NG254400, Pavir.1NG254500, Pavir.1NG258600, Pavir.1NG259100,
Pavir.1NG262400, Pavir.1NG272300, Pavir.1NG281800, Pavir.1NG295000, Pavir.1NG306000, Pavir.1NG311000, Pavir.1NG318800, Pavir.1NG319900, Pavir.1NG325700, Pavir.1NG334200, Pavir.1NG334800, Pavir.1NG340400, Pavir.1NG344300, Pavir.1NG345200, Pavir.1NG354000, Pavir.1NG358000, Pavir.1NG376400, Pavir.1NG377500, Pavir.1NG378300, Pavir.1NG379200, Pavir.1NG382400, Pavir.1NG392000, Pavir.1NG401100, Pavir.1NG402900, Pavir.1NG407800,
Pavir.1NG409400, Pavir.1NG418500, Pavir.1NG440400, Pavir.1NG470300, Pavir.1NG479000, Pavir.1NG502200, Pavir.1NG504500, Pavir.1NG508900, Pavir.1NG510100, Pavir.1NG515800, Pavir.1NG531200, Pavir.1NG531600, Pavir.1NG538700, Pavir.1NG539600, Pavir.1NG541900, Pavir.1NG552700, Pavir.1NG560800, Pavir.2KG017300, Pavir.2KG026600, Pavir.2KG028400, Pavir.2KG028500, Pavir.2KG030700, Pavir.2KG037000, Pavir.2KG039600, Pavir.2KG040100,
Pavir.2KG041000, Pavir.2KG046000, Pavir.2KG055800, Pavir.2KG056100, Pavir.2KG059100, Pavir.2KG064300, Pavir.2KG064700, Pavir.2KG066500, Pavir.2KG070800, Pavir.2KG074200, Pavir.2KG077500, Pavir.2KG079600, Pavir.2KG079800, Pavir.2KG083200, Pavir.2KG102500, Pavir.2KG103800, Pavir.2KG114900, Pavir.2KG123100, Pavir.2KG133000, Pavir.2KG134700, Pavir.2KG136400, Pavir.2KG141700, Pavir.2KG160500, Pavir.2KG160600, Pavir.2KG161600,
Pavir.2KG163400, Pavir.2KG167900, Pavir.2KG174400, Pavir.2KG175100, Pavir.2KG178700, Pavir.2KG195500, Pavir.2KG198100, Pavir.2KG198900, Pavir.2KG199000, Pavir.2KG206800, Pavir.2KG209200, Pavir.2KG210300, Pavir.2KG211100, Pavir.2KG215800, Pavir.2KG218200, Pavir.2KG220900, Pavir.2KG222100, Pavir.2KG227700, Pavir.2KG229500, Pavir.2KG236900, Pavir.2KG255700, Pavir.2KG256100, Pavir.2KG260500, Pavir.2KG261200, Pavir.2KG261400,
Pavir.2KG265600, Pavir.2KG269900, Pavir.2KG271100, Pavir.2KG274400, Pavir.2KG280700, Pavir.2KG281000, Pavir.2KG282400, Pavir.2KG286500, Pavir.2KG288700, Pavir.2KG289800, Pavir.2KG289900, Pavir.2KG295500, Pavir.2KG297300, Pavir.2KG300600, Pavir.2KG303500, Pavir.2KG311900, Pavir.2KG313400, Pavir.2KG321000, Pavir.2KG321200, Pavir.2KG326700, Pavir.2KG327200, Pavir.2KG340300, Pavir.2KG343000, Pavir.2KG350600, Pavir.2KG354700,
Pavir.2KG373600, Pavir.2KG375400, Pavir.2KG391100, Pavir.2KG396200, Pavir.2KG398500, Pavir.2KG402200, Pavir.2KG403800, Pavir.2KG406000, Pavir.2KG406500, Pavir.2KG410100, Pavir.2KG412600, Pavir.2KG413500, Pavir.2KG413600, Pavir.2KG423700, Pavir.2KG425900, Pavir.2KG426800, Pavir.2KG427800, Pavir.2KG430500, Pavir.2KG438000, Pavir.2KG440700, Pavir.2KG446400, Pavir.2KG446900, Pavir.2KG450500, Pavir.2KG466900, Pavir.2KG469400,
Pavir.2KG483900, Pavir.2KG489300, Pavir.2KG499600, Pavir.2KG515500, Pavir.2KG516000, Pavir.2KG520300, Pavir.2KG520900, Pavir.2KG522800, Pavir.2KG536100, Pavir.2KG537500, Pavir.2KG539100, Pavir.2KG541600, Pavir.2KG569200, Pavir.2KG573900, Pavir.2KG575600, Pavir.2KG576800, Pavir.2KG592800, Pavir.2NG000600, Pavir.2NG002600, Pavir.2NG003500, Pavir.2NG009100, Pavir.2NG009800, Pavir.2NG010700, Pavir.2NG012100, Pavir.2NG013500,
Pavir.2NG017200, Pavir.2NG023700, Pavir.2NG026300, Pavir.2NG028500, Pavir.2NG033200, Pavir.2NG035600, Pavir.2NG037200, Pavir.2NG060400, Pavir.2NG072800, Pavir.2NG073900, Pavir.2NG077500, Pavir.2NG085900, Pavir.2NG094400, Pavir.2NG094500, Pavir.2NG097300, Pavir.2NG097400, Pavir.2NG099400, Pavir.2NG099500, Pavir.2NG101000, Pavir.2NG103500, Pavir.2NG112400, Pavir.2NG123100, Pavir.2NG123400, Pavir.2NG130600, Pavir.2NG132900,
Pavir.2NG143600, Pavir.2NG146100, Pavir.2NG149700, Pavir.2NG150600, Pavir.2NG151500, Pavir.2NG152600, Pavir.2NG153700, Pavir.2NG154400, Pavir.2NG156600, Pavir.2NG157000, Pavir.2NG174500, Pavir.2NG176800, Pavir.2NG186600, Pavir.2NG188400, Pavir.2NG189300, Pavir.2NG190800, Pavir.2NG193100, Pavir.2NG200000, Pavir.2NG211000, Pavir.2NG215100, Pavir.2NG219500, Pavir.2NG220200, Pavir.2NG221200, Pavir.2NG221300, Pavir.2NG226100,
Pavir.2NG228800, Pavir.2NG239700, Pavir.2NG243700, Pavir.2NG244200, Pavir.2NG245200, Pavir.2NG250700, Pavir.2NG250900, Pavir.2NG255500, Pavir.2NG256900, Pavir.2NG263000, Pavir.2NG267600, Pavir.2NG270200, Pavir.2NG274800, Pavir.2NG276300, Pavir.2NG279600, Pavir.2NG279800, Pavir.2NG283400, Pavir.2NG290400, Pavir.2NG291400, Pavir.2NG293500, Pavir.2NG297800, Pavir.2NG307900, Pavir.2NG311300, Pavir.2NG312900, Pavir.2NG317000,
Pavir.2NG322300, Pavir.2NG323900, Pavir.2NG325500, Pavir.2NG330800, Pavir.2NG335000, Pavir.2NG335300, Pavir.2NG337900, Pavir.2NG338600, Pavir.2NG347200, Pavir.2NG350900, Pavir.2NG351700, Pavir.2NG360300, Pavir.2NG361200, Pavir.2NG361800, Pavir.2NG367800, Pavir.2NG369600, Pavir.2NG369700, Pavir.2NG373000, Pavir.2NG377500, Pavir.2NG384700, Pavir.2NG385800, Pavir.2NG387900, Pavir.2NG399200, Pavir.2NG400800, Pavir.2NG401500,
Pavir.2NG404700, Pavir.2NG407500, Pavir.2NG420500, Pavir.2NG432600, Pavir.2NG435600, Pavir.2NG442000, Pavir.2NG450200, Pavir.2NG457600, Pavir.2NG480600, Pavir.2NG481000, Pavir.2NG482600, Pavir.2NG485200, Pavir.2NG486500, Pavir.2NG487800, Pavir.2NG490600, Pavir.2NG491200, Pavir.2NG491900, Pavir.2NG505600, Pavir.2NG509200, Pavir.2NG510000, Pavir.2NG517000, Pavir.2NG518800, Pavir.2NG521500, Pavir.2NG527700, Pavir.2NG532600,
Pavir.2NG539600, Pavir.2NG539700, Pavir.2NG545600, Pavir.2NG570400, Pavir.2NG575000, Pavir.2NG577800, Pavir.2NG579200, Pavir.2NG580100, Pavir.2NG583400, Pavir.2NG586100, Pavir.2NG603500, Pavir.2NG605700, Pavir.2NG610400, Pavir.2NG621000, Pavir.2NG624700, Pavir.2NG631800, Pavir.2NG639000, Pavir.2NG647300, Pavir.3KG012000, Pavir.3KG013900, Pavir.3KG017000, Pavir.3KG018300, Pavir.3KG020600, Pavir.3KG022000, Pavir.3KG037900,
Pavir.3KG044100, Pavir.3KG047600, Pavir.3KG051200, Pavir.3KG052000, Pavir.3KG052900, Pavir.3KG054800, Pavir.3KG057500, Pavir.3KG060600, Pavir.3KG063600, Pavir.3KG065000, Pavir.3KG067600, Pavir.3KG071400, Pavir.3KG076200, Pavir.3KG077600, Pavir.3KG077700, Pavir.3KG078500, Pavir.3KG081100, Pavir.3KG082200, Pavir.3KG090400, Pavir.3KG093800, Pavir.3KG094100, Pavir.3KG095700, Pavir.3KG098600, Pavir.3KG126200, Pavir.3KG134000,
Pavir.3KG138700, Pavir.3KG142600, Pavir.3KG143400, Pavir.3KG147800, Pavir.3KG162400, Pavir.3KG167200, Pavir.3KG174900, Pavir.3KG184400, Pavir.3KG194900, Pavir.3KG202900, Pavir.3KG208900, Pavir.3KG210900, Pavir.3KG211000, Pavir.3KG212800, Pavir.3KG244300, Pavir.3KG252900, Pavir.3KG255200, Pavir.3KG255600, Pavir.3KG257700, Pavir.3KG260800, Pavir.3KG261200, Pavir.3KG265300, Pavir.3KG265800, Pavir.3KG271600, Pavir.3KG287900,
Pavir.3KG291500, Pavir.3KG307700, Pavir.3KG309600, Pavir.3KG310300, Pavir.3KG311800, Pavir.3KG312700, Pavir.3KG314600, Pavir.3KG317000, Pavir.3KG320200, Pavir.3KG322500, Pavir.3KG325500, Pavir.3KG327600, Pavir.3KG329200, Pavir.3KG334400, Pavir.3KG344200, Pavir.3KG347700, Pavir.3KG349500, Pavir.3KG354500, Pavir.3KG364300, Pavir.3KG365700, Pavir.3KG368100, Pavir.3KG371500, Pavir.3KG373800, Pavir.3KG375400, Pavir.3KG385700,
Pavir.3KG386900, Pavir.3KG388600, Pavir.3KG389300, Pavir.3KG397900, Pavir.3KG403100, Pavir.3KG406400, Pavir.3KG410000, Pavir.3KG413200, Pavir.3KG415900, Pavir.3KG416500, Pavir.3KG419300, Pavir.3KG430100, Pavir.3KG436900, Pavir.3KG438500, Pavir.3KG439300, Pavir.3KG441100, Pavir.3KG442600, Pavir.3KG454500, Pavir.3KG465100, Pavir.3KG478600, Pavir.3KG483700, Pavir.3KG502000, Pavir.3KG514300, Pavir.3KG514400, Pavir.3KG532400,
Pavir.3KG539600, Pavir.3KG558000, Pavir.3KG559100, Pavir.3KG563000, Pavir.3KG567500, Pavir.3KG571300, Pavir.3KG572400, Pavir.3KG572500, Pavir.3KG573800, Pavir.3NG005100, Pavir.3NG015700, Pavir.3NG027500, Pavir.3NG027900, Pavir.3NG029700, Pavir.3NG034100, Pavir.3NG036200, Pavir.3NG039700, Pavir.3NG042300, Pavir.3NG048300, Pavir.3NG050000, Pavir.3NG051300, Pavir.3NG055900, Pavir.3NG057400, Pavir.3NG058300, Pavir.3NG059900,
Pavir.3NG061600, Pavir.3NG061700, Pavir.3NG061800, Pavir.3NG079400, Pavir.3NG081400, Pavir.3NG089100, Pavir.3NG101200, Pavir.3NG101500, Pavir.3NG104400, Pavir.3NG112000, Pavir.3NG119800, Pavir.3NG120100, Pavir.3NG126000, Pavir.3NG128400, Pavir.3NG136100, Pavir.3NG139700, Pavir.3NG141400, Pavir.3NG145700, Pavir.3NG146600, Pavir.3NG151600, Pavir.3NG159200, Pavir.3NG163100, Pavir.3NG185300, Pavir.3NG191600, Pavir.3NG199700,
Pavir.3NG206700, Pavir.3NG211900, Pavir.3NG212700, Pavir.3NG213400, Pavir.3NG229700, Pavir.3NG231700, Pavir.3NG234400, Pavir.3NG241200, Pavir.3NG248300, Pavir.3NG248400, Pavir.3NG248600, Pavir.3NG250000, Pavir.3NG252000, Pavir.3NG253200, Pavir.3NG256200, Pavir.3NG256900, Pavir.3NG268200, Pavir.3NG290200, Pavir.3NG291900, Pavir.3NG297500, Pavir.3NG307200, Pavir.3NG326300, Pavir.3NG327300, Pavir.4KG001600, Pavir.4KG005900,
Pavir.4KG006000, Pavir.4KG009500, Pavir.4KG009800, Pavir.4KG011800, Pavir.4KG017000, Pavir.4KG017600, Pavir.4KG019700, Pavir.4KG020600, Pavir.4KG022000, Pavir.4KG025700, Pavir.4KG033700, Pavir.4KG035200, Pavir.4KG043100, Pavir.4KG047300, Pavir.4KG053100, Pavir.4KG062500, Pavir.4KG065400, Pavir.4KG068100, Pavir.4KG068200, Pavir.4KG069500, Pavir.4KG069600, Pavir.4KG090900, Pavir.4KG099500, Pavir.4KG106500, Pavir.4KG107900,
Pavir.4KG111000, Pavir.4KG111500, Pavir.4KG111900, Pavir.4KG119000, Pavir.4KG143400, Pavir.4KG144800, Pavir.4KG149100, Pavir.4KG158000, Pavir.4KG162200, Pavir.4KG164600, Pavir.4KG179700, Pavir.4KG192900, Pavir.4KG193300, Pavir.4KG202400, Pavir.4KG203200, Pavir.4KG208000, Pavir.4KG212200, Pavir.4KG213600, Pavir.4KG217200, Pavir.4KG217800, Pavir.4KG226300, Pavir.4KG226700, Pavir.4KG232600, Pavir.4KG244800, Pavir.4KG245200,
Pavir.4KG259700, Pavir.4KG268000, Pavir.4KG271800, Pavir.4KG272800, Pavir.4KG281600, Pavir.4KG285700, Pavir.4KG302200, Pavir.4KG302300, Pavir.4KG306500, Pavir.4KG307700, Pavir.4KG309800, Pavir.4KG313000, Pavir.4KG318200, Pavir.4KG322700, Pavir.4KG323800, Pavir.4KG331200, Pavir.4KG350400, Pavir.4KG354700, Pavir.4KG368200, Pavir.4KG375500, Pavir.4KG377800, Pavir.4KG382400, Pavir.4KG383000, Pavir.4KG400800, Pavir.4KG407200,
Pavir.4KG410100, Pavir.4NG000900, Pavir.4NG004400, Pavir.4NG008000, Pavir.4NG008300, Pavir.4NG020400, Pavir.4NG032400, Pavir.4NG033600, Pavir.4NG039400, Pavir.4NG040900, Pavir.4NG052100, Pavir.4NG053100, Pavir.4NG060500, Pavir.4NG064600, Pavir.4NG069000, Pavir.4NG071700, Pavir.4NG072800, Pavir.4NG072900, Pavir.4NG080200, Pavir.4NG082200, Pavir.4NG084800, Pavir.4NG091600, Pavir.4NG098300, Pavir.4NG101000, Pavir.4NG117900,
Pavir.4NG119400, Pavir.4NG125200, Pavir.4NG136900, Pavir.4NG139900, Pavir.4NG140500, Pavir.4NG142200, Pavir.4NG149800, Pavir.4NG156200, Pavir.4NG159600, Pavir.4NG161400, Pavir.4NG179900, Pavir.4NG188200, Pavir.4NG191200, Pavir.4NG192800, Pavir.4NG192900, Pavir.4NG193600, Pavir.4NG209100, Pavir.4NG215200, Pavir.4NG219800, Pavir.4NG225000, Pavir.4NG237100, Pavir.4NG238100, Pavir.4NG239200, Pavir.4NG249200, Pavir.4NG251600,
Pavir.4NG256900, Pavir.4NG260100, Pavir.4NG261400, Pavir.4NG268200, Pavir.4NG268600, Pavir.4NG271400, Pavir.4NG272700, Pavir.4NG273000, Pavir.4NG280100, Pavir.4NG302100, Pavir.4NG302300, Pavir.4NG308500, Pavir.4NG313200, Pavir.4NG313700, Pavir.4NG318000, Pavir.4NG319000, Pavir.4NG322000, Pavir.4NG328000, Pavir.4NG334700, Pavir.4NG336900, Pavir.4NG339800, Pavir.4NG340200, Pavir.4NG340900, Pavir.4NG342700, Pavir.4NG344200,
Pavir.5KG016300, Pavir.5KG017600, Pavir.5KG018900, Pavir.5KG024200, Pavir.5KG029600, Pavir.5KG032600, Pavir.5KG037700, Pavir.5KG063000, Pavir.5KG079400, Pavir.5KG082000, Pavir.5KG082100, Pavir.5KG089400, Pavir.5KG090100, Pavir.5KG093500, Pavir.5KG101300, Pavir.5KG107100, Pavir.5KG108100, Pavir.5KG109800, Pavir.5KG117100, Pavir.5KG120100, Pavir.5KG127300, Pavir.5KG132000, Pavir.5KG140100, Pavir.5KG158800, Pavir.5KG159500,
Pavir.5KG169000, Pavir.5KG174200, Pavir.5KG174300, Pavir.5KG176700, Pavir.5KG176800, Pavir.5KG184800, Pavir.5KG191800, Pavir.5KG193600, Pavir.5KG194400, Pavir.5KG219300, Pavir.5KG223600, Pavir.5KG228200, Pavir.5KG237400, Pavir.5KG239100, Pavir.5KG244200, Pavir.5KG250300, Pavir.5KG253000, Pavir.5KG257300, Pavir.5KG258200, Pavir.5KG260200, Pavir.5KG262600, Pavir.5KG263300, Pavir.5KG265000, Pavir.5KG279100, Pavir.5KG293300,
Pavir.5KG293400, Pavir.5KG296900, Pavir.5KG299300, Pavir.5KG312000, Pavir.5KG322900, Pavir.5KG323900, Pavir.5KG328000, Pavir.5KG328100, Pavir.5KG330000, Pavir.5KG332400, Pavir.5KG333400, Pavir.5KG337000, Pavir.5KG338000, Pavir.5KG338900, Pavir.5KG342500, Pavir.5KG345300, Pavir.5KG361000, Pavir.5KG368000, Pavir.5KG368200, Pavir.5KG372400, Pavir.5KG373800, Pavir.5KG385300, Pavir.5KG389100, Pavir.5KG392300, Pavir.5KG394300,
Pavir.5KG396600, Pavir.5KG403800, Pavir.5KG406300, Pavir.5KG410600, Pavir.5KG413400, Pavir.5KG423400, Pavir.5KG427700, Pavir.5KG429100, Pavir.5KG435300, Pavir.5KG443800, Pavir.5KG447600, Pavir.5KG455300, Pavir.5KG457800, Pavir.5KG457900, Pavir.5KG467300, Pavir.5KG468100, Pavir.5KG469000, Pavir.5KG472700, Pavir.5KG474300, Pavir.5KG493000, Pavir.5KG496700, Pavir.5KG517300, Pavir.5KG518400, Pavir.5KG520600, Pavir.5KG520700,
Pavir.5KG523800, Pavir.5KG524400, Pavir.5KG529600, Pavir.5KG531900, Pavir.5KG534600, Pavir.5KG538500, Pavir.5KG550000, Pavir.5KG550400, Pavir.5KG550600, Pavir.5KG550700, Pavir.5KG561100, Pavir.5KG561200, Pavir.5KG569100, Pavir.5KG574900, Pavir.5KG578900, Pavir.5KG588000, Pavir.5KG591600, Pavir.5KG592800, Pavir.5KG593400, Pavir.5KG596000, Pavir.5KG601500, Pavir.5KG608400, Pavir.5KG610300, Pavir.5KG611100, Pavir.5KG613100,
Pavir.5KG613600, Pavir.5KG620000, Pavir.5KG637600, Pavir.5KG654100, Pavir.5KG671800, Pavir.5KG687700, Pavir.5KG698400, Pavir.5KG702700, Pavir.5KG704000, Pavir.5KG732200, Pavir.5KG740800, Pavir.5KG744800, Pavir.5KG750900, Pavir.5KG762400, Pavir.5KG775700, Pavir.5KG780300, Pavir.5KG781200, Pavir.5NG002300, Pavir.5NG005700, Pavir.5NG007500, Pavir.5NG009900, Pavir.5NG018100, Pavir.5NG025300, Pavir.5NG033100, Pavir.5NG034600,
Pavir.5NG036500, Pavir.5NG037700, Pavir.5NG039300, Pavir.5NG049200, Pavir.5NG056300, Pavir.5NG069300, Pavir.5NG084900, Pavir.5NG086100, Pavir.5NG086200, Pavir.5NG091500, Pavir.5NG096100, Pavir.5NG102500, Pavir.5NG109100, Pavir.5NG118200, Pavir.5NG122900, Pavir.5NG144800, Pavir.5NG144900, Pavir.5NG149700, Pavir.5NG155700, Pavir.5NG163800, Pavir.5NG164000, Pavir.5NG169700, Pavir.5NG169800, Pavir.5NG172700, Pavir.5NG174400,
Pavir.5NG182700, Pavir.5NG185200, Pavir.5NG185600, Pavir.5NG186200, Pavir.5NG186500, Pavir.5NG191700, Pavir.5NG192400, Pavir.5NG193400, Pavir.5NG193600, Pavir.5NG194400, Pavir.5NG200000, Pavir.5NG202800, Pavir.5NG205600, Pavir.5NG207300, Pavir.5NG212900, Pavir.5NG216000, Pavir.5NG220400, Pavir.5NG220500, Pavir.5NG223100, Pavir.5NG228300, Pavir.5NG229900, Pavir.5NG248100, Pavir.5NG249600, Pavir.5NG251500, Pavir.5NG254600
